Pentose phosphate pathway in Fructobacillus americanaquae KI3 B9

Genome GCF_024029775.1 (Bacilli); 3 of 8 orthologous groups present.

- Zwf, Glucose-6-phosphate dehydrogenase (COG0364; EC 1.1.1.49): M3M36_RS03465 (WP_252773250.1, 486 aa)
- Rpe, Ribulose-5-phosphate 3-epimerase (COG0036; EC 5.1.3.1): M3M36_RS01870 (WP_252774169.1, 218 aa)
- RpiA, Ribose 5-phosphate isomerase A (COG0120; EC 5.3.1.6): M3M36_RS03535 (WP_252773263.1, 228 aa)
Not found in this genome: Pgl (COG0363), Gnd (COG0362), RpiB (COG0698), TktA (COG0021), TalB (COG0176)
